Organism: Candidatus Moduliflexus flocculans. Proteins placed by automatic annotation (unreviewed entries).

Sub-pathway: protein N(6)-(lipoyl)lysine from octanoyl-[acyl-carrier-protein]
Step 1 of 2: lipoyl(octanoyl) transferase (EC 2.3.1.181). Genes: lipB (U14_03257, A0A081BNP5)
  octanoyl-[ACP] + L-lysyl-[protein] = N(6)-octanoyl-L-lysyl-[protein] + holo-[ACP] + H(+) [RHEA:17665]
Step 2 of 2: lipoyl synthase (EC 2.8.1.8). Genes: lipA (U14_02570, A0A081BLR1)
  [[Fe-S] cluster scaffold protein carrying a second [4Fe-4S](2+) cluster] + N(6)-octanoyl-L-lysyl-[protein] + 2 oxidized [2Fe-2S]-[ferredoxin] + 2 S-adenosyl-L-methionine + 4 H(+) = [[Fe-S] cluster scaffold protein] + N(6)-[(R)-dihydrolipoyl]-L-lysyl-[protein] + 4 Fe(3+) + 2 hydrogen sulfide + 2 5'-deoxyadenosine + 2 L-methionine + 2 reduced [2Fe-2S]-[ferredoxin] [RHEA:16585]

Pathway: protein lipoylation via endogenous pathway (protein modification) in Candidatus Moduliflexus flocculans.
